One subsystem of Path2Models BMID000000141967, a genome-scale metabolic model of Aedes aegypti: 15 reactions and 21 genes.
The model assigns no subsystems; reactions are grouped by the KEGG pathway of their KEGG reaction, so a group may be only a fragment of its pathway. Arrows are two-way because the pipeline did not curate directions.

1. acetyl-CoA:acetoacetyl-CoA C-acetyltransferase (thioester-hydrolysing, carboxymethyl-forming), EC 2.3.3.10, 4.1.3.5
   H(+) + CoA + (3S)-3-hydroxy-3-methylglutaryl-CoA(5-) <-> acetoacetyl-CoA(4-) + H2O + acetyl-CoA(4-)  (intracellular)
   Genes: AaeL_AAEL005201

2. Acetyl-CoA:acetyl-CoA C-acetyltransferase, EC 2.3.1.16, 2.3.1.9
   CoA + acetoacetyl-CoA(4-) <-> 2 acetyl-CoA(4-)  (intracellular)
   Genes: AaeL_AAEL006634 or AaeL_AAEL006912

3. (R)-Mevalonate:NADP+ oxidoreductase (CoA acylating), EC 1.1.1.34
   2 H(+) + (3S)-3-hydroxy-3-methylglutaryl-CoA(5-) + 2 NADPH <-> CoA + (R)-mevalonate + 2 NADP(+)  (intracellular)
   Genes: AaeL_AAEL009311

4. ATP:(R)-mevalonate 5-phosphotransferase, EC 2.7.1.36
   H(+) + (R)-5-phosphonatomevalonate(3-) + ADP <-> ATP + (R)-mevalonate  (intracellular)
   Genes: AaeL_AAEL006435

5. Isopentenyl-diphosphate delta3-delta2-isomerase, EC 5.3.3.2
   Dimethylallyl diphosphate <-> Isopentenyl diphosphate  (intracellular)
   Genes: AaeL_AAEL006144

6. ATP:(R)-5-diphosphomevalonate carboxy-lyase (adding ATP; isopentenyl-diphosphate-forming), EC 4.1.1.33
   H(+) + CO(2) + ADP + Isopentenyl diphosphate + phosphate <-> ATP + (R)-Mevalonate-5-diphosphate  (intracellular)
   Genes: AaeL_AAEL004050

7. ATP:(R)-5-phosphomevalonate phosphotransferase, EC 2.7.4.2
   (R)-Mevalonate-5-diphosphate + ADP <-> H(+) + ATP + (R)-5-phosphonatomevalonate(3-)  (intracellular)
   Genes: AaeL_AAEL013814

8. GPPSYN-RXN, EC 2.5.1.1, 2.5.1.10, 2.5.1.29
   Dimethylallyl diphosphate + Isopentenyl diphosphate <-> Geranyl diphosphate + diphosphate(3-)  (intracellular)
   Genes: AaeL_AAEL003497 or AaeL_AAEL004900 or AaeL_AAEL005925

9. Geranyl-diphosphate:isopentenyl-diphosphate geranyltrans-transferase, EC 2.5.1.1, 2.5.1.10, 2.5.1.29
   Geranyl diphosphate + Isopentenyl diphosphate <-> diphosphate(3-) + Farnesyl diphosphate  (intracellular)
   Genes: AaeL_AAEL003497 or AaeL_AAEL004900 or AaeL_AAEL005925

10. trans,trans-Farnesyl-diphosphate:isopentenyl-diphosphate farnesyltranstransferase, EC 2.5.1.29
   Farnesyl diphosphate + Isopentenyl diphosphate <-> diphosphate(3-) + Geranylgeranyl diphosphate  (intracellular)
   Genes: AaeL_AAEL004900 or AaeL_AAEL005925

11. (2E,6E)-farnesyl-diphosphate:isopentenyl-diphosphate cistransferase (adding 10-55 isopentenyl units), EC 2.5.1.87
   Farnesyl diphosphate + Isopentenyl diphosphate <-> diphosphate(3-) + Dehydrodolichol diphosphate  (intracellular)
   Genes: AaeL_AAEL006039

12. (2E,6E)-farnesyl-diphosphate:isopentenyl-diphosphate farnesyltranstransferase (adding 7 isopentenyl units), EC 2.5.1.91
   H(+) + Farnesyl diphosphate + 7 Isopentenyl diphosphate <-> 7 diphosphate(3-) + all-trans-decaprenyl diphosphate  (intracellular)
   Genes: AaeL_AAEL001732 or AaeL_AAEL001740 or AaeL_AAEL002287

13. farnesyl-diphosphate:protein-cysteine farnesyltransferase, EC 2.5.1.58
   Farnesyl diphosphate + Protein-cysteine <-> diphosphate(3-) + S-Farnesyl protein  (intracellular)
   Genes: AaeL_AAEL004866 or AaeL_AAEL013783 or AaeL_AAEL014396

14. CAAX protease, EC 3.4.22.-, 3.4.24.84
   H2O + S-Farnesyl protein <-> a peptide + Protein C-terminal S-farnesyl-L-cysteine  (intracellular)
   Genes: AaeL_AAEL014946 or AaeL_AAEL008786

15. S-Adenosyl-L-methionine:protein-C-terminal-S-farnesyl-L-cysteine O-methyltransferase, EC 2.1.1.100
   S-adenosyl-L-homocysteine + Protein C-terminal S-farnesyl-L-cysteine methyl ester <-> S-adenosyl-L-methionine + Protein C-terminal S-farnesyl-L-cysteine  (intracellular)
   Genes: AaeL_AAEL011969

Genes: AaeL_AAEL006634, AaeL_AAEL006912, AaeL_AAEL005201, AaeL_AAEL006435, AaeL_AAEL009311, AaeL_AAEL006144, AaeL_AAEL004050, AaeL_AAEL013814, AaeL_AAEL003497, AaeL_AAEL004900, AaeL_AAEL005925, AaeL_AAEL006039, AaeL_AAEL001732, AaeL_AAEL001740, AaeL_AAEL002287, AaeL_AAEL004866, AaeL_AAEL013783, AaeL_AAEL014396, AaeL_AAEL014946, AaeL_AAEL008786, AaeL_AAEL011969

Subsystem: Terpenoid backbone biosynthesis